Organism: Gossypium raimondii
Source: PlantRegMap
Method: promoter scan with the factor's binding motif, no further support

Genes with the motif in their promoter (416):
Gorai.011G073800, Gorai.007G043700, Gorai.001G197800, Gorai.002G267500, Gorai.007G316600, Gorai.004G291900, Gorai.006G071700, Gorai.006G051900, Gorai.010G249800, Gorai.009G449900, Gorai.009G080500, Gorai.011G183800, Gorai.004G038900, Gorai.009G206200, Gorai.013G024100, Gorai.012G024800, Gorai.013G145000, Gorai.003G025000, Gorai.008G001200, Gorai.002G154100, Gorai.011G096400, Gorai.013G257900, Gorai.007G309300, Gorai.N001400, Gorai.005G032600,
Gorai.011G219800, Gorai.008G187900, Gorai.007G311500, Gorai.008G081800, Gorai.004G131500, Gorai.007G009200, Gorai.005G202500, Gorai.007G123800, Gorai.009G138700, Gorai.009G149700, Gorai.010G241700, Gorai.011G203600, Gorai.008G212700, Gorai.007G263400, Gorai.009G150600, Gorai.006G204600, Gorai.011G223100, Gorai.007G006800, Gorai.009G223500, Gorai.005G145600, Gorai.004G123700, Gorai.013G259200, Gorai.006G120000, Gorai.009G049900, Gorai.002G255200,
Gorai.009G201700, Gorai.013G179000, Gorai.009G195000, Gorai.004G221600, Gorai.013G089500, Gorai.006G030500, Gorai.013G016700, Gorai.002G120100, Gorai.012G040800, Gorai.009G218900, Gorai.010G111400, Gorai.001G033000, Gorai.009G104400, Gorai.009G104000, Gorai.009G426400, Gorai.003G082800, Gorai.010G009400, Gorai.009G437000, Gorai.006G255500, Gorai.007G290300, Gorai.006G244200, Gorai.008G058700, Gorai.004G020500, Gorai.013G194400, Gorai.008G214600,
Gorai.003G100400, Gorai.011G186000, Gorai.005G087800, Gorai.009G096100, Gorai.001G182200, Gorai.009G383900, Gorai.013G227000, Gorai.004G233500, Gorai.004G169000, Gorai.009G400200, Gorai.005G061200, Gorai.003G000700, Gorai.012G056400, Gorai.007G027600, Gorai.005G191000, Gorai.004G028200, Gorai.013G138600, Gorai.N027700, Gorai.011G027200, Gorai.006G252500, Gorai.007G042300, Gorai.007G167900, Gorai.011G271400, Gorai.005G113800, Gorai.009G165100,
Gorai.002G080800, Gorai.001G024700, Gorai.004G002600, Gorai.002G092700, Gorai.003G135800, Gorai.010G205200, Gorai.004G150900, Gorai.013G246500, Gorai.009G013500, Gorai.009G211300, Gorai.003G081600, Gorai.008G010800, Gorai.004G031500, Gorai.007G185300, Gorai.001G117800, Gorai.008G071900, Gorai.007G060300, Gorai.007G207100, Gorai.010G011700, Gorai.006G014100, Gorai.002G126300, Gorai.012G002200, Gorai.009G204300, Gorai.004G239000, Gorai.011G141000,
Gorai.010G255300, Gorai.003G152500, Gorai.010G204300, Gorai.002G035800, Gorai.008G259300, Gorai.004G054000, Gorai.011G219900, Gorai.009G276500, Gorai.003G135700, Gorai.003G182200, Gorai.007G199400, Gorai.001G231100, Gorai.013G090400, Gorai.001G197700, Gorai.005G053100, Gorai.007G211400, Gorai.008G163300, Gorai.003G184500, Gorai.009G217800, Gorai.011G201100, Gorai.009G228300, Gorai.013G019900, Gorai.011G140000, Gorai.007G057700, Gorai.007G104300,
Gorai.001G053400, Gorai.005G236800, Gorai.008G243300, Gorai.N016200, Gorai.010G191600, Gorai.004G178200, Gorai.004G239600, Gorai.001G166700, Gorai.007G094400, Gorai.004G260300, Gorai.007G188800, Gorai.007G286700, Gorai.009G226300, Gorai.011G043300, Gorai.008G055700, Gorai.008G091800, Gorai.013G123400, Gorai.010G036500, Gorai.011G261100, Gorai.007G239400, Gorai.013G146300, Gorai.002G034800, Gorai.007G105300, Gorai.013G184700, Gorai.003G187400,
Gorai.008G214500, Gorai.004G056300, Gorai.011G293400, Gorai.008G063300, Gorai.009G119900, Gorai.008G216700, Gorai.001G020900, Gorai.009G338900, Gorai.009G003800, Gorai.007G140400, Gorai.011G287800, Gorai.009G393200, Gorai.002G108700, Gorai.011G220000, Gorai.007G287500, Gorai.001G192100, Gorai.004G116600, Gorai.009G026500, Gorai.013G085700, Gorai.003G050100, Gorai.003G159600, Gorai.011G291400, Gorai.005G033900, Gorai.001G008700, Gorai.002G009100,
Gorai.004G120000, Gorai.009G367000, Gorai.010G208800, Gorai.006G090800, Gorai.011G285800, Gorai.005G137200, Gorai.007G306600, Gorai.007G082000, Gorai.010G112700, Gorai.006G027000, Gorai.005G203200, Gorai.004G268500, Gorai.007G009900, Gorai.009G377700, Gorai.007G174000, Gorai.009G436500, Gorai.003G138300, Gorai.009G271400, Gorai.002G231700, Gorai.001G270700, Gorai.004G000700, Gorai.005G153800, Gorai.001G123300, Gorai.007G303400, Gorai.009G169300,
Gorai.005G190800, Gorai.010G023800, Gorai.011G050600, Gorai.007G057600, Gorai.010G195600, Gorai.003G104800, Gorai.011G028300, Gorai.010G203100, Gorai.006G044100, Gorai.013G061700, Gorai.002G227900, Gorai.002G074600, Gorai.010G034300, Gorai.002G120200, Gorai.004G037700, Gorai.006G100600, Gorai.001G164400, Gorai.008G111100, Gorai.009G436900, Gorai.012G166500, Gorai.011G105100, Gorai.006G118000, Gorai.009G163400, Gorai.003G134100, Gorai.009G160500,
Gorai.009G164700, Gorai.008G192000, Gorai.005G132500, Gorai.010G121600, Gorai.009G330300, Gorai.013G069400, Gorai.011G064400, Gorai.002G244700, Gorai.007G171400, Gorai.009G350300, Gorai.003G002900, Gorai.005G163200, Gorai.002G264400, Gorai.001G184400, Gorai.003G037500, Gorai.013G146400, Gorai.010G220300, Gorai.009G330200, Gorai.003G055700, Gorai.001G222900, Gorai.013G201600, Gorai.013G250300, Gorai.009G024300, Gorai.002G036200, Gorai.001G260300,
Gorai.011G084300, Gorai.004G133400, Gorai.005G267300, Gorai.002G092800, Gorai.013G003500, Gorai.008G100300, Gorai.009G104700, Gorai.009G294300, Gorai.009G038700, Gorai.008G047400, Gorai.009G265000, Gorai.006G131900, Gorai.008G154800, Gorai.005G223300, Gorai.010G018400, Gorai.002G214300, Gorai.010G164500, Gorai.007G092000, Gorai.007G188000, Gorai.011G098700, Gorai.013G093100, Gorai.004G046000, Gorai.010G086400, Gorai.007G352800, Gorai.008G128900,
Gorai.004G179700, Gorai.002G032000, Gorai.007G355300, Gorai.013G238800, Gorai.013G148200, Gorai.005G073900, Gorai.007G000300, Gorai.006G076500, Gorai.001G060400, Gorai.004G005700, Gorai.001G161500, Gorai.002G021800, Gorai.005G254400, Gorai.003G143200, Gorai.005G234400, Gorai.001G264500, Gorai.007G362100, Gorai.001G007300, Gorai.010G245800, Gorai.006G130300, Gorai.007G054500, Gorai.009G390700, Gorai.010G244200, Gorai.006G264600, Gorai.007G344100,
Gorai.007G232300, Gorai.009G403000, Gorai.004G000100, Gorai.008G016500, Gorai.004G280900, Gorai.005G254500, Gorai.013G156800, Gorai.008G229200, Gorai.003G129000, Gorai.005G213300, Gorai.004G288400, Gorai.010G204700, Gorai.006G217200, Gorai.011G142800, Gorai.005G009500, Gorai.007G084000, Gorai.006G070900, Gorai.009G154900, Gorai.009G418800, Gorai.002G242400, Gorai.009G209900, Gorai.007G095200, Gorai.011G027000, Gorai.004G043500, Gorai.007G373000,
Gorai.007G214600, Gorai.001G016400, Gorai.001G017600, Gorai.004G213500, Gorai.007G131100, Gorai.011G219700, Gorai.009G364100, Gorai.006G032400, Gorai.011G183900, Gorai.013G088400, Gorai.012G059500, Gorai.012G125200, Gorai.001G150400, Gorai.001G077700, Gorai.001G219200, Gorai.008G121500, Gorai.009G089300, Gorai.011G102500, Gorai.009G202100, Gorai.009G208300, Gorai.002G032200, Gorai.005G200500, Gorai.004G135700, Gorai.008G030200, Gorai.011G061500,
Gorai.002G056600, Gorai.007G313600, Gorai.012G143300, Gorai.006G071200, Gorai.005G269500, Gorai.004G037500, Gorai.006G118900, Gorai.005G224600, Gorai.011G115900, Gorai.006G066200, Gorai.010G220500, Gorai.011G133300, Gorai.004G013900, Gorai.006G204500, Gorai.001G171700, Gorai.002G086200, Gorai.006G136300, Gorai.004G079100, Gorai.011G205400, Gorai.004G068900, Gorai.010G068100, Gorai.005G010100, Gorai.010G080400, Gorai.007G372600, Gorai.008G090900,
Gorai.010G022100, Gorai.007G322900, Gorai.008G223300, Gorai.001G069800, Gorai.008G215600, Gorai.012G053400, Gorai.005G071600, Gorai.007G163500, Gorai.005G115600, Gorai.006G102800, Gorai.011G253200, Gorai.009G189000, Gorai.004G153400, Gorai.007G202600, Gorai.003G140200, Gorai.009G376600

Regulon: Gorai.008G185500 targets
